Biosynthesis of siderophore group nonribosomal peptides - Pseudarthrobacter psychrotolerans
KEGG pathway psey01053
Organism: Pseudarthrobacter psychrotolerans (Prokaryotes > Bacteria > Actinomycetota > Pseudarthrobacter)
Genes are placed on KEGG's reference pathway by orthology. The organism may not use every step.
Class: Metabolism > Metabolism of terpenoids and polyketides

## Reactions
* Chorismate <=> Isochorismate (R01717, EC 5.4.4.2). Catalysed by menaquinone-specific isochorismate synthase: GU243_10440.
* Isochorismate => Salicylate. Isochorismate <=> Salicylate + Pyruvate (R06602, EC 4.2.99.21). Catalysed by isochorismate pyruvate lyase: GU243_05460.
